# Protein modification > lipidation > N-terminal myristoylation

Organism: Marchantia polymorpha
Source: MapMan bin assignment (PLAZA 5.0)

Protein modification > lipidation > N-terminal myristoylation > N-myristoyltransferase (1):
- Mapoly0151s0023

Identifier: 18.3.1
Parent bin: Protein modification > lipidation
Child terms with annotated genes: Protein modification > lipidation > N-terminal myristoylation > N-myristoyltransferase (1)
